Pexophagy

Organism: Canis familiaris
Source: Reactome R-CFA-9664873; GO: pexophagy (GO:0000425)

Inferred computationally, by protein orthology, from the curated human pathway; names of forms and residue numbers follow that pathway's proteins.

References, PMID: 27068951

Parent pathway: Selective autophagy

Steps in order:

(1) ATM binds PEX5
Inputs: PEX5 + ATM
Outputs: ATM:PEX5
Compartment: cytosol
Where:
  ATM:PEX5 = complex of PEX5, ATM
References, PMID: 26344566, 27068951
Leads to: step 2

(2) ATM:PEX5 translocates from cytosol to peroxisomal membrane
Inputs: ATM:PEX5 [cytosol]
Outputs: ATM:PEX5 [peroxisomal membrane]
References, PMID: 26344566
Leads to: step 3

(3) ATM:PEX5 binds ATM
Inputs: ATM [peroxisomal matrix] + ATM:PEX5 [peroxisomal membrane]
Outputs: ATM dimer:PEX5 [peroxisomal membrane]
Activators (+): ROS [cytosol]
Where:
  ATM dimer:PEX5 = complex of ATM, ATM:PEX5
  ROS = reactive oxygen species
References, PMID: 20966255
Leads to: step 4

(4) ATM dimer:PEX5 phosphorylates PEX5
Inputs: ATM dimer:PEX5
Outputs: ATM dimer:p-PEX5
Compartment: peroxisomal membrane
Where:
  ATM dimer:p-PEX5 = complex of ATM:p-PEX5, ATM
  ATM:p-PEX5 = complex of ATM, p-PEX5
  p-PEX5: with O-phospho-L-serine at 141
References, PMID: 26344566
Leads to: step 5

(5) ATM dimer:p-PEX5 ubiquitinates to form ATM dimer:Ub-p-PEX5
Inputs: ATM dimer:p-PEX5 [peroxisomal membrane] + ubiquitin [cytosol]
Outputs: ATM dimer:Ub-p-PEX5 [peroxisomal membrane]
Where:
  ubiquitin = any of RPS27A(1-76) homologue A0A8I3NUE4, UBA52(1-76) homologue A0A8I3PFZ3, RPS27A(1-76), UBA52(1-76)
  ATM dimer:Ub-p-PEX5 = complex of ATM:Ub-p-PEX5, ATM
  ATM:Ub-p-PEX5 = complex of Ub-p-PEX5, ATM
  Ub-p-PEX5: with O-phospho-L-serine at 141, ubiquitinylated lysine at 209
References, PMID: 26344566
Leads to: step 8, step 6

(6) USP30 binds ATM dimer:Ub-p-PEX5
Inputs: USP30 + ATM dimer:Ub-p-PEX5
Outputs: ATM dimer:Ub-p-PEX5:USP30
Compartment: peroxisomal membrane
Where:
  ATM dimer:Ub-p-PEX5:USP30 = complex of USP30, ATM dimer:Ub-p-PEX5
References, PMID: 31131315, 31356149, 30700497
Leads to: step 7

(7) USP30 deubiquitinates ATM dimer:Ub-p-PEX5
Inputs: H2O [cytosol] + ATM dimer:Ub-p-PEX5:USP30 [peroxisomal membrane]
Outputs: ATM dimer:p-PEX5 [peroxisomal membrane] + ubiquitin [cytosol]
Catalyst: ATM dimer:Ub-p-PEX5:USP30 [peroxisomal membrane], deubiquitinase activity (active unit: USP30)
References, PMID: 31131315, 31356149, 30700497
Leads to: step 5

(8) SQSTM1 binds ATM dimer:Ub-p-PEX5
Inputs: SQSTM1 [cytosol] + ATM dimer:Ub-p-PEX5 [peroxisomal membrane]
Outputs: ATM dimer:Ub-p-PEX5:SQSTM1 [peroxisomal membrane]
Where:
  ATM dimer:Ub-p-PEX5:SQSTM1 = complex of SQSTM1, ATM dimer:Ub-p-PEX5
References, PMID: 26344566
Leads to: step 9

(9) NBR1 binds ATM:Ub-p-PEX5:SQSTM1
Inputs: NBR1 + ATM dimer:Ub-p-PEX5:SQSTM1
Outputs: ATM dimer:Ub-p-PEX5:SQSTM1:NBR1
Compartment: peroxisomal membrane
Where:
  ATM dimer:Ub-p-PEX5:SQSTM1:NBR1 = complex of NBR1, ATM dimer:Ub-p-PEX5:SQSTM1
References, PMID: 19398892

Participating genes (9): A0A8I3NUE4, A0A8I3PFZ3, ATM, NBR1, PEX5, RPS27A, SQSTM1, UBA52, USP30